IMP biosynthesis via salvage pathway in Nitrospira moscoviensis

Class: Purine metabolism. Proteins placed by automatic annotation (unreviewed entries).

Sub-pathway: IMP from hypoxanthine
Step 1 of 1: hypoxanthine phosphoribosyltransferase (EC 2.4.2.8). Genes: hpt (NITMOv2_1779, A0A0K2GBF0)
  IMP + diphosphate = hypoxanthine + 5-phospho-alpha-D-ribose 1-diphosphate [RHEA:17973]
  GMP + diphosphate = guanine + 5-phospho-alpha-D-ribose 1-diphosphate [RHEA:25424]
